KDO(2)-lipid A biosynthesis in Burkholderia latens

Class: Glycolipid biosynthesis. Proteins placed by automatic annotation (unreviewed entries).

Other members. Genes: acpP (F7R21_18430, A0A1B4NQF9)
